Organism: Nitratireductor mangrovi. Proteins placed by automatic annotation (unreviewed entries).

Member: carnitine 3-dehydrogenase (EC 1.1.1.108). Genes: FQ775_14145 (A0A5B8L070)
  carnitine + NAD(+) = 3-dehydrocarnitine + NADH + H(+) [RHEA:19265]

Pathway: carnitine metabolism (amine and polyamine metabolism) in Nitratireductor mangrovi.
